Organism: Digitaria exilis
Source: MapMan bin assignment (PLAZA 5.0)

Genes assigned to this bin (2):
- Dexi4B01G0020790
- Dexi4B01G0020800

MapMan bin: DNA damage response > homologous recombination repair (HR) > Smc5-Smc6 complex > NSE2-SMC5-SMC6 subcomplex > component SMC5
Identifier: 14.3.6.1.1
Parent bin: DNA damage response > homologous recombination repair (HR) > Smc5-Smc6 complex > NSE2-SMC5-SMC6 subcomplex
